# Glycosaminoglycan biosynthesis - chondroitin sulfate / dermatan sulfate - Myxocyprinus asiaticus (Chinese sucker)
KEGG pathway masi00532
Organism: Myxocyprinus asiaticus (Chinese sucker) (Eukaryotes > Animals > Fishes > Cypriniformes)
Projected from a reference pathway through KEGG orthologs, so not all of it need apply to this organism.
Class: Metabolism > Glycan biosynthesis and metabolism

Glycosaminoglycan biosynthesis, linkage tetrasaccharide (module M00057, complete in this genome)
Step 1: [Protein]-L-serine => (Xyl)1 (Ser)1. UDP-D-xylose + [Protein]-L-serine <=> UDP + G00154 (R05925, EC 2.4.2.26). Catalysed by protein xylosyltransferase: xylt1 (127450091), 127450322, 127451100, xylt2 (127451155).
Step 2: (Xyl)1 (Ser)1 => (Gal)1 (Xyl)1 (Ser)1. UDP-D-galactose + G00154 <=> UDP + G00155 (R05926, EC 2.4.1.133). Catalysed by xylosylprotein 4-beta-galactosyltransferase: 127413449, b4galt7 (127418004).
Step 3: (Gal)1 (Xyl)1 (Ser)1 => (Gal)2 (Xyl)1 (Ser)1. UDP-D-galactose + G00155 <=> UDP + G00156 (R05927, EC 2.4.1.134). Catalysed by galactosylxylosylprotein 3-beta-galactosyltransferase: 127426325, 127428241.
Step 4: (Gal)2 (Xyl)1 (Ser)1 => (Gal)2 (GlcA)1 (Xyl)1 (Ser)1. UDP-D-glucuronate + G00156 <=> UDP + G00157 (R05928, EC 2.4.1.135). Catalysed by galactosylgalactosylxylosylprotein 3-beta-glucuronosyltransferase 3: 127414861, 127434094.

Glycosaminoglycan biosynthesis, chondroitin sulfate backbone (module M00058, complete in this genome)
Step 1: (Gal)2 (GlcA)1 (Xyl)1 (Ser)1 => (Gal)2 (GalNAc)1 (GlcA)1 (Xyl)1 (Ser)1. UDP-N-acetyl-D-galactosamine + G00157 <=> UDP + G00158 (R05929, EC 2.4.1.174). Catalysed by chondroitin sulfate N-acetylgalactosaminyltransferase 1/2: 127412054, 127414249, csgalnact1b (127423860), 127432748, 127433461.
Step 2: (Gal)2 (GalNAc)1 (GlcA)1 (Xyl)1 (Ser)1 => (Gal)2 (GalNAc)1 (GlcA)2 (Xyl)1 (Ser)1. UDP-D-glucuronate + G00158 <=> UDP + G00159 (R05931, EC 2.4.1.226). Catalysed by chondroitin polymerizing factor: chpfb (127446616), 127447180, chpfa (127447865), 127449196; chondroitin polymerizing factor 2: chpf2 (127419955), 127451723; chondroitin sulfate synthase: 127432339, 127433367, chsy1 (127448818).
Step 3: (Gal)2 (GalNAc)1 (GlcA)2 (Xyl)1 (Ser)1 => (Gal)2 (GalNAc)2 (GlcA)2 (Xyl)1 (Ser)1. UDP-N-acetyl-D-galactosamine + G00159 <=> UDP + G00160 (R05932, EC 2.4.1.175). Catalysed by chondroitin polymerizing factor: chpfb, 127447180, chpfa, 127449196; chondroitin sulfate synthase: 127432339, 127433367, chsy1.

Further reactions
Chondroitin <=> Dermatan (R04104, EC 5.1.3.19). Catalysed by chondroitin-glucuronate 5-epimerase: 127410312, 127415786, 127421054, 127432179, 127442350.

Other genes on the map
127419308: carbohydrate sulfotransferase 11-like isoform X1 [K01017; EC 2.8.2.5]
127419917: carbohydrate sulfotransferase 11-like [K01017; EC 2.8.2.5]
127435460: carbohydrate sulfotransferase 11-like isoform X1 [K01017; EC 2.8.2.5]
127436395: carbohydrate sulfotransferase 11 isoform X1 [K01017; EC 2.8.2.5]
127411792: carbohydrate sulfotransferase 3-like [K01020; EC 2.8.2.17]
127414100: carbohydrate sulfotransferase 3-like [K01020; EC 2.8.2.17]
127423527: carbohydrate sulfotransferase 3-like [K01020; EC 2.8.2.17]
127427166: carbohydrate sulfotransferase 3-like [K01020; EC 2.8.2.17]
127454803: uronyl 2-sulfotransferase [K03193; EC 2.8.2.-]
127445555: LOW QUALITY PROTEIN: carbohydrate sulfotransferase 12 [K04742; EC 2.8.2.5]
chst12a (127450190): carbohydrate sulfotransferase 12 [K04742; EC 2.8.2.5]
127452346: carbohydrate sulfotransferase 12-like [K04742; EC 2.8.2.5]
127445709: carbohydrate sulfotransferase 7-like [K04743; EC 2.8.2.17]
chst7 (127448845): carbohydrate sulfotransferase 7 [K04743; EC 2.8.2.17]
chst14 (127415901): carbohydrate sulfotransferase 14 [K08105; EC 2.8.2.35]
127456720: carbohydrate sulfotransferase 14-like [K08105; EC 2.8.2.35]
127410842: carbohydrate sulfotransferase 15-like isoform X1 [K08106; EC 2.8.2.33]
127423521: carbohydrate sulfotransferase 15-like [K08106; EC 2.8.2.33]
127426658: carbohydrate sulfotransferase 15-like [K08106; EC 2.8.2.33]
127455079: carbohydrate sulfotransferase 15-like [K08106; EC 2.8.2.33]

Modules complete in this genome
Glycosaminoglycan biosynthesis, linkage tetrasaccharide (M00057)
Glycosaminoglycan biosynthesis, chondroitin sulfate backbone (M00058)
